A KEGG organism pathway
Organism: Rhipicephalus microplus (southern cattle tick) (Eukaryotes > Animals > other Arthropods > Chelicerates)
Genes are placed on KEGG's reference pathway by orthology. The organism may not use every step.

## Reactions
Thiamin monophosphate => Thiamine. Thiamin monophosphate + H2O <=> Thiamine + Orthophosphate (R02135, EC 3.1.3.1, 3.1.3.2). Catalysed by alkaline phosphatase: 119184687, 119160911, 119185337, 119166750, 119178732, 119178734; low molecular weight phosphotyrosine protein phosphatase: 119180572.
Thiamine => Thiamin diphosphate. ATP + Thiamine <=> AMP + Thiamin diphosphate (R00619, EC 2.7.6.2). Catalysed by thiamine pyrophosphokinase: 119172297.
Thiamin diphosphate => Thiamin monophosphate. Thiamin diphosphate + H2O <=> Thiamin monophosphate + Orthophosphate (R00615, EC 3.6.1.15). Catalysed by nucleoside-triphosphatase: 119177068.
Thiamin triphosphate => Thiamin diphosphate. Thiamin triphosphate + H2O <=> Thiamin diphosphate + Orthophosphate (R00618, EC 3.6.1.28). Catalysed by thiamine-triphosphatase: 119179694.
Thiamin diphosphate => Thiamin triphosphate. Thiamin diphosphate + ADP <=> Thiamin triphosphate + AMP (R11319, EC 2.7.4.3). Catalysed by adenylate kinase: 119161223, 119186087, 119161894, Ak1 (119162112), Ak2 (119179296).
[Enzyme]-cysteine + L-Cysteine => [Enzyme]-S-sulfanylcysteine. [Enzyme]-cysteine + L-Cysteine <=> [Enzyme]-S-sulfanylcysteine + L-Alanine (R07460, EC 2.8.1.7). Catalysed by cysteine desulfurase: 119180647.

The pathway described above: Thiamine metabolism - Rhipicephalus microplus (southern cattle tick)
KEGG pathway rmp00730
Class: Metabolism > Metabolism of cofactors and vitamins
